Organism: Parageobacillus thermantarcticus. Proteins placed by automatic annotation (unreviewed entries).

Sub-pathway: L-homoserine from L-aspartate
Step 1 of 3: aspartate kinase (EC 2.7.2.4). Genes: SAMN05192569_1001243 (A0A1I0SHR2), SAMN05192569_100364 (A0A1I0SQB2), SAMN05192569_102341 (A0A1I0TDX1)
  L-aspartate + ATP = 4-phospho-L-aspartate + ADP [RHEA:23776]
Step 2 of 3: aspartate-semialdehyde dehydrogenase (EC 1.2.1.11). Genes: asd (SAMN05192569_100365, A0A1I0SS66)
  L-aspartate 4-semialdehyde + phosphate + NADP(+) = 4-phospho-L-aspartate + NADPH + H(+) [RHEA:24284]
Step 3 of 3: homoserine dehydrogenase (EC 1.1.1.3). Genes: SAMN05192569_103215 (A0A1I0TIZ5)
  L-homoserine + NADP(+) = L-aspartate 4-semialdehyde + NADPH + H(+) [RHEA:15761]

Sub-pathway: L-methionine from L-homocysteine (MetH route)
Step 1 of 1: methionine synthase (EC 2.1.1.13). Genes: SAMN05192569_102729 (A0A1I0TG59)
  (6S)-5-methyl-5,6,7,8-tetrahydrofolate + L-homocysteine = (6S)-5,6,7,8-tetrahydrofolate + L-methionine [RHEA:11172]

Sub-pathway: O-acetyl-L-homoserine from L-homoserine
Step 1 of 1: homoserine O-acetyltransferase (EC 2.3.1.31). Genes: metAA (SAMN05192569_100248, A0A1I0SLJ5)
  L-homoserine + acetyl-CoA = O-acetyl-L-homoserine + CoA [RHEA:13701]

Pathway: L-methionine biosynthesis via de novo pathway (amino-acid biosynthesis) in Parageobacillus thermantarcticus.
